Dimethylallyl diphosphate biosynthesis in Metabacillus idriensis

Class: Isoprenoid biosynthesis. Proteins placed by automatic annotation (unreviewed entries).

Sub-pathway: dimethylallyl diphosphate from (2E)-4-hydroxy-3-methylbutenyl diphosphate
Step 1 of 1: 4-hydroxy-3-methylbut-2-enyl diphosphate reductase (EC 1.17.7.4). Genes: ispH (GJU41_18610, A0A6I2ME26)
  dimethylallyl diphosphate + 2 oxidized [2Fe-2S]-[ferredoxin] + H2O = (2E)-4-hydroxy-3-methylbut-2-enyl diphosphate + 2 reduced [2Fe-2S]-[ferredoxin] + 2 H(+) [RHEA:24825]
  isopentenyl diphosphate + 2 oxidized [2Fe-2S]-[ferredoxin] + H2O = (2E)-4-hydroxy-3-methylbut-2-enyl diphosphate + 2 reduced [2Fe-2S]-[ferredoxin] + 2 H(+) [RHEA:24488]
